One subsystem of AGORA2 Collinsella aerofaciens ERR2230156, a genome-scale metabolic model of Collinsella aerofaciens ERR2230156, version 2.01: 10 reactions and 5 genes.

- 3-Carboxy-3-hydroxy-4-methylpentanoate + CoA + H+ <=> 3-methyl-2-oxobutanoate + Acetyl-CoA + H2O in the cytosol. 3-methyl-2-oxobutanoate synthase (EC 2.3.3.13, 4.1.3.12), encoded by ERR2230156.contigs.RAST.CDS.616.
- 2-Oxoglutarate + L-valine <=> 3-methyl-2-oxobutanoate + L-glutamate in the cytosol. Valine Transaminase (EC 2.6.1.42, 2.6.1.6), encoded by ERR2230156.contigs.RAST.CDS.1842.
- 2-Oxoglutarate + L-isoleucine <=> 3-methyl-2-oxopentanoate + L-glutamate in the cytosol. Isoleucine Transaminase (EC 2.6.1.42), encoded by ERR2230156.contigs.RAST.CDS.1842.
- 3-methyl-2-oxopentanoate + CoA + NAD+ => 2-methylbutanoyl-CoA(4-) + CO2 + NADH in the cytosol. 2-oxoisovalerate dehydrogenase (acylating; 3-methyl-2-oxopentanoate) (EC 1.2.1.25), no gene assigned.
- 2-Oxoglutarate + L-leucine <=> 4-methyl-2-oxopentanoate + L-glutamate in the cytosol. Leucine Transaminase (EC 2.6.1.42, 2.6.1.6, 2.6.1.67), encoded by ERR2230156.contigs.RAST.CDS.1842.
- 4-methyl-2-oxopentanoate + CoA + NAD+ <=> CO2 + Isovaleryl-CoA + NADH in the cytosol. 2-oxoisovalerate dehydrogenase (acylating; 4-methyl-2-oxopentaoate) (EC 1.2.1.25), no gene assigned.
- 3-Carboxy-2-hydroxy-4-methylpentanoate + NAD+ <=> 3-Carboxy-4-methyl-2-oxopentanoate + H+ + NADH in the cytosol. 3-isopropylmalate dehydrogenase (EC 1.1.1.85), encoded by ERR2230156.contigs.RAST.CDS.614 or ERR2230156.contigs.RAST.CDS.615.
- 2-Oxobutanoate + Hydroxy ethyl Thiamin diphosphate <=> (S)-2-Aceto-2-hydroxybutanoate + Thiamine diphosphate in the cytosol. (S)-2-Aceto-2-hydroxybutanoate pyruvate-lyase (carboxylating) (EC 2.2.1.6), encoded by unknown gene and ERR2230156.contigs.RAST.CDS.1258.
- H+ + Pyruvate + Thiamine diphosphate => CO2 + Hydroxy ethyl Thiamin diphosphate in the cytosol. pyruvatethiamin diphosphate acetaldehydetransferase (EC 2.2.1.6), encoded by unknown gene and ERR2230156.contigs.RAST.CDS.1258.
- (S)-2-Acetolactate + Thiamine diphosphate <=> Hydroxy ethyl Thiamin diphosphate + Pyruvate in the cytosol. 2-Acetolactate pyruvate-lyase (carboxylating) (EC 2.2.1.6), encoded by unknown gene and ERR2230156.contigs.RAST.CDS.1258.

Subsystem: Valine, leucine, and isoleucine metabolism